Nitrate reduction (denitrification) in Mesorhizobium plurifarium

Class: Nitrogen metabolism. Proteins placed by automatic annotation (unreviewed entries).

Sub-pathway: dinitrogen from nitrate
Step 2 of 4: nitrite reductase (NO-forming) (EC 1.7.2.1). Genes: nirK (MPL3356_140247, A0A090F2L3)
  nitric oxide + Fe(III)-[cytochrome c] + H2O = Fe(II)-[cytochrome c] + nitrite + 2 H(+) [RHEA:15233]
